Propanoate degradation in Paraburkholderia phytofirmans OLGA172

Class: Organic acid metabolism. Proteins placed by automatic annotation (unreviewed entries).

Member: aconitate hydratase (EC 4.2.1.3); 2-methylcitrate dehydratase (EC 4.2.1.79). Genes: prpD (AYM40_22055, A0A160FR90)
  citrate = D-threo-isocitrate [RHEA:10336]
  (2S,3S)-2-methylcitrate = 2-methyl-cis-aconitate + H2O [RHEA:17725]
